A KEGG organism pathway
Organism: Fusarium vanettenii (Eukaryotes > Fungi > Ascomycetes > Sordariomycetes)
Derived from the reference map by orthology, which does not show that the pathway is active here.

## Genes
* NECHADRAFT_50068: hypothetical protein [K05643]
* NECHADRAFT_36435: hypothetical protein [K05643]
* NECHADRAFT_31723: hypothetical protein [K05643]
* NECHADRAFT_72407: hypothetical protein [K05657]
* NECHADRAFT_56041: hypothetical protein [K05658; EC 7.6.2.2]
* NECHADRAFT_36975: hypothetical protein [K05658; EC 7.6.2.2]
* NECHADRAFT_92084: hypothetical protein [K05658; EC 7.6.2.2]
* NECHADRAFT_104160: hypothetical protein [K05658; EC 7.6.2.2]
* NECHADRAFT_96021: hypothetical protein [K05658; EC 7.6.2.2]
* NECHADRAFT_97783: hypothetical protein [K05658; EC 7.6.2.2]
* NECHADRAFT_77470: hypothetical protein [K05658; EC 7.6.2.2]
* NECHADRAFT_96330: hypothetical protein [K05658; EC 7.6.2.2]
* NECHADRAFT_91240: hypothetical protein [K05658; EC 7.6.2.2]
* NECHADRAFT_97432: hypothetical protein [K05658; EC 7.6.2.2]
* NECHADRAFT_91658: hypothetical protein [K05658; EC 7.6.2.2]
* NECHADRAFT_92751: hypothetical protein [K05658; EC 7.6.2.2]
* NECHADRAFT_90112: hypothetical protein [K05658; EC 7.6.2.2]
* NECHADRAFT_95357: hypothetical protein [K05658; EC 7.6.2.2]
* NECHADRAFT_71302: hypothetical protein [K05658; EC 7.6.2.2]
* NhATM1 (NECHADRAFT_60719): hypothetical protein [K05662]
* NhYCF1 (NECHADRAFT_123202): hypothetical protein [K05665; EC 7.6.2.3]
* NECHADRAFT_73313: hypothetical protein [K05665; EC 7.6.2.3]
* NECHADRAFT_52409: hypothetical protein [K05665; EC 7.6.2.3]
* NECHADRAFT_53003: hypothetical protein [K05665; EC 7.6.2.3]
* NECHADRAFT_67039: hypothetical protein [K05665; EC 7.6.2.3]
* NhYOR1 (NECHADRAFT_63546): hypothetical protein [K05665; EC 7.6.2.3]
* NECHADRAFT_51597: hypothetical protein [K05665; EC 7.6.2.3]
* NECHADRAFT_50921: hypothetical protein [K05665; EC 7.6.2.3]
* NECHADRAFT_102984: hypothetical protein [K15628; EC 7.6.2.4]
* NECHADRAFT_68209: hypothetical protein [K15628; EC 7.6.2.4]
* NhADP1 (NECHADRAFT_123072): hypothetical protein [K05681]
* NECHADRAFT_95486: hypothetical protein [K05681]
* NECHADRAFT_67597: hypothetical protein [K08711]
* NECHADRAFT_56589: hypothetical protein [K08711]
* NECHADRAFT_73279: hypothetical protein [K08711]
* NECHADRAFT_82194: hypothetical protein [K08711]
* NECHADRAFT_48689: hypothetical protein [K08711]
* NECHADRAFT_103644: hypothetical protein [K08711]
* NECHADRAFT_35467: hypothetical protein [K08711]
* NECHADRAFT_37125: hypothetical protein [K08711]
* NECHADRAFT_95029: hypothetical protein [K08711]
* NECHADRAFT_34427: hypothetical protein [K08711]
* NECHADRAFT_63187: hypothetical protein [K08711]
* NECHADRAFT_83034: hypothetical protein [K08711]
* NECHADRAFT_31707: hypothetical protein [K08711]
* NECHADRAFT_82055: hypothetical protein [K08711]
* NECHADRAFT_48703: hypothetical protein [K08711]
* NECHADRAFT_54624: hypothetical protein [K08711]
* NECHADRAFT_92267: hypothetical protein [K08711]
* NECHADRAFT_35868: hypothetical protein [K08711]
* NECHADRAFT_104100: hypothetical protein [K08711]
* NECHADRAFT_35089: hypothetical protein [K08711]

Name of this pathway: ABC transporters - Fusarium vanettenii
KEGG pathway nhe02010
Class: Environmental Information Processing > Membrane transport

The ATP-binding cassette (ABC) transporters form one of the largest known protein families, and are widespread in bacteria, archaea, and eukaryotes. They couple ATP hydrolysis to active transport of a wide variety of substrates such as ions, sugars, lipids, sterols, peptides, proteins, and drugs. The structure of a prokaryotic ABC transporter usually consists of three components; typically two integral membrane proteins each having six transmembrane segments, two peripheral proteins that bind and hydrolyze ATP, and a periplasmic (or lipoprotein) substrate-binding protein. Many of the genes for the three components form operons as in fact observed in many bacterial and archaeal genomes. On the other hand, in a typical eukaryotic ABC transporter, the membrane spanning protein and the ATP-binding protein are fused, forming a multi-domain protein with the membrane-spanning domain (MSD) and the nucleotide-binding domain (NBD).
